Organism: Arabidopsis thaliana
Source: MapMan bin assignment (Mercator4 X4, Ensembl Plants 39)

Phosphoglycolate phosphatase (3):
AT5G36790, PGLP1, PGLP2

Glycolate oxidase (3):
- GOX1 (Aldolase-type TIM barrel family protein)
- GOX3 (Aldolase-type TIM barrel family protein)
- GOX2 (Aldolase-type TIM barrel family protein)

Aminotransferases (3):
AGT AOAT2 GGT1

Glycine cleavage system (6):
- AT1G11860 (Glycine cleavage T-protein family)
- AT1G32470 (Single hybrid motif superfamily protein)
- GLDP1 (glycine decarboxylase P-protein 1)
- GLDP2 (glycine decarboxylase P-protein 2)
- mtLPD1 (mitochondrial lipoamide dehydrogenase 1)
- mtLPD2 (lipoamide dehydrogenase 2)

Serine hydroxymethyltransferase (5):
- EDA36 (Pyridoxal phosphate (PLP)-dependent transferases superfamily protein)
- SHM1 (serine transhydroxymethyltransferase 1)
- SHM3 (serine hydroxymethyltransferase 3)
- SHM2 (serine hydroxymethyltransferase 2)
- SHM6 (serine hydroxymethyltransferase 6)

Hydroxypyruvate reductase (1):
HPR

Glycerate kinase (1):
AT1G80380

MapMan bin: Photosynthesis > photorespiration
Identifier: 1.3
Parent bin: Photosynthesis
Child terms with annotated genes: Photosynthesis > photorespiration > phosphoglycolate phosphatase (3); Photosynthesis > photorespiration > glycolate oxidase (3); Photosynthesis > photorespiration > aminotransferases (3); Photosynthesis > photorespiration > glycine cleavage system (6); Photosynthesis > photorespiration > serine hydroxymethyltransferase (5); Photosynthesis > photorespiration > hydroxypyruvate reductase (1); Photosynthesis > photorespiration > glycerate kinase (1)
